A KEGG organism pathway
Organism: Serratia ficaria (Prokaryotes > Bacteria > Enterobacteria > Serratia)
Projected from a reference pathway through KEGG orthologs, so not all of it need apply to this organism.

## Genes
gapA (SAMEA4384070_2772): Glyceraldehyde-3-phosphate dehydrogenase A [K00134; EC 1.2.1.12]
gap1 (SAMEA4384070_3179): Glyceraldehyde-3-phosphate dehydrogenase 1 [K00134; EC 1.2.1.12]

Name of this pathway: Pathogenic Escherichia coli infection - Serratia ficaria
KEGG pathway sfj05130
Class: Human Diseases > Infectious disease: bacterial

Enteropathogenic E. coli (EPEC) and enterohemorrhagic E. coli (EHEC) are closely related pathogenic strains of Escherichia coli. The hallmark of EPEC/EHEC infections is induction of attaching and effacing (A/E) lesions that damage intestinal epithelial cells. The capacity to form A/E lesions is encoded mainly by the locus of enterocyte effacement (LEE) pathogenicity island. Tir, Map, EspF, EspG are known LEE-encoded effector proteins secreted via the type III secretion system, which is also LEE-encoded, into the host cell. EPEC and EHEC Tir's link the extracellular bacterium to the cell cytoskeleton. Map and EspF are involved in mitochondrion membrane permeabilization. EspG interacts with tubulins and stimulates microtubule destabilization. LEE-encoded adhesin or intimin (Eae) is exported via the general secretory pathway to the periplasm, where it is inserted into the outer membrane. In addition to Tir, two potential host cell-carried intimin receptors, beta1 integrin (ITGB1) and nucleolin (NCL), have so far been identified. The distinguishing feature of EHEC is the elaboration of Shiga-like toxin (Stx). Stx cleaves ribosomal RNA, thereby disrupting protein synthesis and killing the intoxicated epithelial or endothelial cells.
